Tetrahydrofolate biosynthesis in Agrilutibacter terrestris

Class: Cofactor biosynthesis. Proteins placed by automatic annotation (unreviewed entries).

Sub-pathway: 2-amino-4-hydroxy-6-hydroxymethyl-7,8-dihydropteridine diphosphate from 7,8-dihydroneopterin triphosphate
Step 3 of 4: dihydroneopterin aldolase (EC 4.1.2.25); 7,8-dihydroneopterin epimerase (EC 5.1.99.8). Genes: folB (H8B22_06255, A0A7H0G0I9)
  7,8-dihydroneopterin = 6-hydroxymethyl-7,8-dihydropterin + glycolaldehyde [RHEA:10540]
  7,8-dihydroneopterin = 7,8-dihydromonapterin [RHEA:45328]

Sub-pathway: 7,8-dihydrofolate from 2-amino-4-hydroxy-6-hydroxymethyl-7,8-dihydropteridine diphosphate and 4-aminobenzoate
Step 1 of 2: dihydropteroate synthase (EC 2.5.1.15). Genes: folP (H8B22_11175, A0A7H0FVI9)
  (7,8-dihydropterin-6-yl)methyl diphosphate + 4-aminobenzoate = 7,8-dihydropteroate + diphosphate [RHEA:19949]
Step 2 of 2: tetrahydrofolate synthase (EC 6.3.2.17); dihydrofolate synthase (EC 6.3.2.12). Genes: folC (H8B22_10680, A0A7H0FV98)
  (6S)-5,6,7,8-tetrahydrofolyl-(gamma-L-Glu)(n) + L-glutamate + ATP = (6S)-5,6,7,8-tetrahydrofolyl-(gamma-L-Glu)(n+1) + ADP + phosphate + H(+) [RHEA:10580]
  7,8-dihydropteroate + L-glutamate + ATP = 7,8-dihydrofolate + ADP + phosphate + H(+) [RHEA:23584]
  (6R)-5,10-methylenetetrahydrofolyl-(gamma-L-Glu)(n) + L-glutamate + ATP = (6R)-5,10-methylenetetrahydrofolyl-(gamma-L-Glu)(n+1) + ADP + phosphate + H(+) [RHEA:51912]
  10-formyltetrahydrofolyl-(gamma-L-Glu)(n) + L-glutamate + ATP = 10-formyltetrahydrofolyl-(gamma-L-Glu)(n+1) + ADP + phosphate + H(+) [RHEA:51904]

Sub-pathway: 5,6,7,8-tetrahydrofolate from 7,8-dihydrofolate
Step 1 of 1: dihydrofolate reductase (EC 1.5.1.3). Genes: H8B22_03180 (A0A7H0FYX8)
  (6S)-5,6,7,8-tetrahydrofolate + NADP(+) = 7,8-dihydrofolate + NADPH + H(+) [RHEA:15009]

Not placed at a step:
Other members. Genes: folK (H8B22_12760, A0A7H0FWC2), folK (H8B22_06250, A0A7H0G0I8)
